Tetrahydrobiopterin metabolism in Salmonella enterica subsp enterica serovar Typhimurium ATCC 14028
Subsystem of AGORA2 Salmonella enterica subsp enterica serovar Typhimurium ATCC 14028, a genome-scale metabolic model of Salmonella enterica subsp enterica serovar Typhimurium ATCC 14028, version 2.01. It holds 3 reactions and 2 genes.

- 6,7-dihydrobiopterin + H+ + NADH => NAD+ + 5,6,7,8-tetrahydrobiopterin in the cytosol. 6, 7-Dihydropteridine Reductase (EC 1.5.1.34), encoded by Salmonella_enterica_subsp_enterica_serovar_Typhimurium_ATCC_14028.fna.RAST.CDS.3501.
- GTP + H2O => 7,8-dihydroneopterin 3-triphosphate(4-) + Formate + H+ in the cytosol. GTP Cyclohydrolase I (EC 3.5.4.16), encoded by Salmonella_enterica_subsp_enterica_serovar_Typhimurium_ATCC_14028.fna.RAST.CDS.2374.
- 6,7-dihydrobiopterin + H+ + NADPH => NADP+ + 5,6,7,8-tetrahydrobiopterin in the cytosol. NADPH:6, 7-Dihydropteridine Oxidoreductase Ec:1.5.1.34, encoded by Salmonella_enterica_subsp_enterica_serovar_Typhimurium_ATCC_14028.fna.RAST.CDS.3501.